# Glycolysis / Gluconeogenesis - Abyssibius alkaniclasticus
KEGG pathway aalk00010
Organism: Abyssibius alkaniclasticus (Prokaryotes > Bacteria > Alphaproteobacteria > Abyssibius)
Genes are placed on KEGG's reference pathway by orthology. The organism may not use every step.
Class: Metabolism > Carbohydrate metabolism

Glycolysis is the process of converting glucose into pyruvate and generating small amounts of ATP (energy) and NADH (reducing power). It is a central pathway that produces important precursor metabolites: six-carbon compounds of glucose-6P and fructose-6P and three-carbon compounds of glycerone-P, glyceraldehyde-3P, glycerate-3P, phosphoenolpyruvate, and pyruvate. Acetyl-CoA, another important precursor metabolite, is produced by oxidative decarboxylation of pyruvate. When the enzyme genes of this pathway are examined in completely sequenced genomes, the reaction steps of three-carbon compounds from glycerone-P to pyruvate form a conserved core module, which is found in almost all organisms and which sometimes contains operon structures in bacterial genomes. Gluconeogenesis is a synthesis pathway of glucose from noncarbohydrate precursors. It is essentially a reversal of glycolysis with minor variations of alternative paths.

Gluconeogenesis, oxaloacetate => fructose-6P (module M00003, complete in this genome)
1) Oxaloacetate => Phosphoenolpyruvate. ATP + Oxaloacetate <=> ADP + Phosphoenolpyruvate + CO2 (R00341, EC 4.1.1.49). Catalysed by phosphoenolpyruvate carboxykinase (ATP): LGT41_0000485.
2) Phosphoenolpyruvate <=> 2-Phospho-D-glycerate. 2-Phospho-D-glycerate <=> Phosphoenolpyruvate + H2O (R00658, EC 4.2.1.11). Catalysed by enolase 1/2/3: eno (LGT41_0013480).
3) 2-Phospho-D-glycerate <=> 3-Phospho-D-glycerate (R01518, EC 5.4.2.12). Catalysed by 2,3-bisphosphoglycerate-independent phosphoglycerate mutase: gpmI (LGT41_0001835).
4) 3-Phospho-D-glycerate <=> 3-Phospho-D-glyceroyl phosphate. ATP + 3-Phospho-D-glycerate <=> ADP + 3-Phospho-D-glyceroyl phosphate (R01512, EC 2.7.2.3). Catalysed by phosphoglycerate kinase: LGT41_0014050.
5) 3-Phospho-D-glyceroyl phosphate <=> D-Glyceraldehyde 3-phosphate. D-Glyceraldehyde 3-phosphate + Orthophosphate + NAD+ <=> 3-Phospho-D-glyceroyl phosphate + NADH + H+ (R01061, EC 1.2.1.12). Catalysed by glyceraldehyde 3-phosphate dehydrogenase (phosphorylating): gap (LGT41_0007765).
6) D-Glyceraldehyde 3-phosphate <=> Glycerone phosphate (R01015, EC 5.3.1.1). Catalysed by triosephosphate isomerase (TIM): tpiA (LGT41_0008505).
7) Glycerone phosphate + D-Glyceraldehyde 3-phosphate <=> D-Fructose 1,6-bisphosphate. D-Fructose 1,6-bisphosphate <=> Glycerone phosphate + D-Glyceraldehyde 3-phosphate (R01068, EC 4.1.2.13). Catalysed by fructose-bisphosphate aldolase, class I: LGT41_0014055.
8) D-Fructose 1,6-bisphosphate => D-Fructose 6-phosphate. D-Fructose 1,6-bisphosphate + H2O <=> D-Fructose 6-phosphate + Orthophosphate (R00762, EC 3.1.3.11). Catalysed by fructose-1,6-bisphosphatase II / sedoheptulose-1,7-bisphosphatase: glpX (LGT41_0014885).

Pyruvate oxidation, pyruvate => acetyl-CoA (module M00307, complete in this genome)
1) Pyruvate + Thiamin diphosphate => 2-(alpha-Hydroxyethyl)thiamine diphosphate. Pyruvate + Thiamin diphosphate <=> 2-(alpha-Hydroxyethyl)thiamine diphosphate + CO2 (R00014, EC 1.2.4.1). Catalysed by pyruvate dehydrogenase E1 component subunit alpha: pdhA (LGT41_0014065); pyruvate dehydrogenase E1 component subunit beta: LGT41_0014070.
2) 2-(alpha-Hydroxyethyl)thiamine diphosphate + Enzyme N6-(lipoyl)lysine <=> [Dihydrolipoyllysine-residue acetyltransferase] S-acetyldihydrolipoyllysine + Thiamin diphosphate (R03270, EC 1.2.4.1). Catalysed by pyruvate dehydrogenase E1 component subunit alpha: pdhA; pyruvate dehydrogenase E1 component subunit beta: LGT41_0014070.
3) [Dihydrolipoyllysine-residue acetyltransferase] S-acetyldihydrolipoyllysine <=> Acetyl-CoA + Enzyme N6-(dihydrolipoyl)lysine. Acetyl-CoA + Enzyme N6-(dihydrolipoyl)lysine <=> CoA + [Dihydrolipoyllysine-residue acetyltransferase] S-acetyldihydrolipoyllysine (R02569, EC 2.3.1.12). Catalysed by pyruvate dehydrogenase E2 component (dihydrolipoyllysine-residue acetyltransferase): LGT41_0014075.
* Alternative to steps 1-3: Pyruvate => Acetyl-CoA. Pyruvate + CoA + NAD+ <=> Acetyl-CoA + CO2 + NADH + H+ (R00209, EC 1.2.1.104). Catalysed by pyruvate dehydrogenase E1 component subunit alpha: pdhA; pyruvate dehydrogenase E1 component subunit beta: LGT41_0014070; dihydrolipoyl dehydrogenase: lpdA (LGT41_0002570), lpdA (LGT41_0012750); pyruvate dehydrogenase E2 component (dihydrolipoyllysine-residue acetyltransferase): LGT41_0014075.
4) Enzyme N6-(dihydrolipoyl)lysine <=> Enzyme N6-(lipoyl)lysine. Enzyme N6-(dihydrolipoyl)lysine + NAD+ <=> Enzyme N6-(lipoyl)lysine + NADH + H+ (R07618, EC 1.8.1.4). Catalysed by dihydrolipoyl dehydrogenase: lpdA.

Glycolysis (Embden-Meyerhof pathway), glucose => pyruvate (module M00001, partly present)
1) alpha-D-Glucose => alpha-D-Glucose 6-phosphate. Reaction R01786 or R02189 or R09085. No gene is listed for this step.
2) alpha-D-Glucose 6-phosphate <=> D-Fructose 6-phosphate (R13199, EC 5.3.1.9). Catalysed by glucose-6-phosphate isomerase: pgi (LGT41_0003295).
3) D-Fructose 6-phosphate => D-Fructose 1,6-bisphosphate. Reaction R00756 or R05805. No gene is listed for this step.
4) D-Fructose 1,6-bisphosphate <=> Glycerone phosphate + D-Glyceraldehyde 3-phosphate. Reaction R01068 (LGT41_0014055), as in step 7 of module M00003.
5) Glycerone phosphate <=> D-Glyceraldehyde 3-phosphate. Reaction R01015 (tpiA), as in step 6 of module M00003.
6) D-Glyceraldehyde 3-phosphate <=> 3-Phospho-D-glyceroyl phosphate. Reaction R01061 (gap), as in step 5 of module M00003.
7) 3-Phospho-D-glyceroyl phosphate <=> 3-Phospho-D-glycerate. Reaction R01512 (LGT41_0014050), as in step 4 of module M00003.
8) 3-Phospho-D-glycerate <=> 2-Phospho-D-glycerate. Reaction R01518 (gpmI), as in step 3 of module M00003.
9) 2-Phospho-D-glycerate <=> Phosphoenolpyruvate. Reaction R00658 (eno), as in step 2 of module M00003.
10) Phosphoenolpyruvate => Pyruvate. ATP + Pyruvate <=> ADP + Phosphoenolpyruvate (R00200, EC 2.7.1.40). Catalysed by pyruvate kinase: pyk (LGT41_0000875).

Further reactions
* alpha-D-Glucose <=> beta-D-Glucose (R01602, EC 5.1.3.3). Catalysed by aldose 1-epimerase: LGT41_0005670.
* alpha-D-Glucose 6-phosphate <=> beta-D-Glucose 6-phosphate (R02739, EC 5.3.1.9). Catalysed by glucose-6-phosphate isomerase: pgi.
* alpha-D-Glucose 6-phosphate <=> beta-D-Fructose 6-phosphate (R02740, EC 5.3.1.9). Catalysed by glucose-6-phosphate isomerase: pgi.
* Pyruvate <=> Phosphoenolpyruvate. ATP + Pyruvate + Orthophosphate <=> AMP + Phosphoenolpyruvate + Diphosphate (R00206, EC 2.7.9.1). Catalysed by pyruvate, orthophosphate dikinase: LGT41_0015230.
* Acetate => Acetyl-CoA. ATP + Acetate + CoA <=> AMP + Diphosphate + Acetyl-CoA (R00235, EC 6.2.1.1). Catalysed by acetyl-CoA synthetase: acs (LGT41_0006555), LGT41_0014530.
* Acetaldehyde <=> Acetate. Acetaldehyde + NAD+ + H2O <=> Acetate + NADH + H+ (R00710, EC 1.2.1.3). Catalysed by aldehyde dehydrogenase (NAD+): LGT41_0007285, LGT41_0008305, LGT41_0008325, LGT41_0014315.
* Ethanol <=> Acetaldehyde. Ethanol + NAD+ <=> Acetaldehyde + NADH + H+ (R00754, EC 1.1.1.1). Catalysed by S-(hydroxymethyl)glutathione dehydrogenase / alcohol dehydrogenase: LGT41_0005950.
* D-Glucose 1-phosphate <=> alpha-D-Glucose 6-phosphate (R00959, EC 5.4.2.2). Catalysed by phosphomannomutase / phosphoglucomutase: LGT41_0015380.

Compounds on the reference map, across all species
Pyruvate; Acetyl-CoA; D-Glucose; Acetate; Oxaloacetate; Thiamin diphosphate; Phosphoenolpyruvate; Acetaldehyde; D-Fructose 6-phosphate; D-Glucose 1-phosphate; Glycerone phosphate; D-Glyceraldehyde 3-phosphate; (S)-Lactate; 3-Phospho-D-glycerate; beta-D-Glucose; 3-Phospho-D-glyceroyl phosphate; alpha-D-Glucose; D-Fructose 1,6-bisphosphate; Ethanol; 2-Phospho-D-glycerate; alpha-D-Glucose 6-phosphate; 2,3-Bisphospho-D-glycerate; beta-D-Glucose 6-phosphate; Salicin; 2-(alpha-Hydroxyethyl)thiamine diphosphate; Arbutin; Arbutin 6-phosphate; Salicin 6-phosphate; Enzyme N6-(lipoyl)lysine; Enzyme N6-(dihydrolipoyl)lysine; [Dihydrolipoyllysine-residue acetyltransferase] S-acetyldihydrolipoyllysine

Modules complete in this genome
* Glycolysis, core module involving three-carbon compounds (M00002)
* Gluconeogenesis, oxaloacetate => fructose-6P (M00003)
* Pyruvate oxidation, pyruvate => acetyl-CoA (M00307)

Related pathways
* Citrate cycle (TCA cycle); Pentose phosphate pathway; Starch and sucrose metabolism; Pyruvate metabolism; Propanoate metabolism; Carbon fixation by Calvin cycle
